Organism: Lotus japonicus
Source: MapMan bin assignment (PLAZA 5.0)

Genes assigned to this bin (3):
- Lj4g0024144
- Lj1g0024005
- LjContig00029g0027058

MapMan bin: Protein modification > phosphorylation > protein tyrosine phosphatase (PTP) superfamily > atypical PTP phosphatase (PFA-DSP)
Identifier: 18.4.24.4
Parent bin: Protein modification > phosphorylation > protein tyrosine phosphatase (PTP) superfamily
